L-phenylalanine biosynthesis in Pseudonocardia hierapolitana

Class: Amino-acid biosynthesis. Proteins placed by automatic annotation (unreviewed entries).

Sub-pathway: phenylpyruvate from prephenate
Step 1 of 1: prephenate dehydratase (EC 4.2.1.51). Genes: pheA (FHX44_113317, A0A561SRB1)
  prephenate + H(+) = 3-phenylpyruvate + CO2 + H2O [RHEA:21648]
